N(7)-methylguanine-tRNA biosynthesis in Undibacter mobilis

Class: tRNA modification. Proteins placed by automatic annotation (unreviewed entries).

Member: tRNA (guanine(46)-N(7))-methyltransferase (EC 2.1.1.33). Genes: trmB (DXH78_04715, A0A371B8W2)
  guanosine(46) in tRNA + S-adenosyl-L-methionine = N(7)-methylguanosine(46) in tRNA + S-adenosyl-L-homocysteine [RHEA:42708]
